External stimuli response > multi-stress > regulatory protein (TSPO)
Arabidopsis thaliana, MapMan bin assignment (PLAZA 5.0)

Identifier: 26.12.1
Parent bin: External stimuli response > multi-stress

Genes assigned to this bin (1):
- TSPO (TSPO(outer membrane tryptophan-rich sensory protein)-like protein)
